# Arginine and proline metabolism - Gimesia benthica
KEGG pathway gim00330
Organism: Gimesia benthica (Prokaryotes > Bacteria > Planctomycetota > Gimesia)
Projected from a reference pathway through KEGG orthologs, so not all of it need apply to this organism.
Class: Metabolism > Amino acid metabolism

[Proline biosynthesis, glutamate => proline (module M00015, complete in this genome)]
1) L-Glutamate => L-Glutamyl 5-phosphate. ATP + L-Glutamate <=> ADP + L-Glutamyl 5-phosphate (R00239, EC 2.7.2.11). Catalysed by glutamate 5-kinase: proB (F1728_17450).
2) L-Glutamyl 5-phosphate => L-Glutamate 5-semialdehyde. L-Glutamate 5-semialdehyde + Orthophosphate + NADP+ <=> L-Glutamyl 5-phosphate + NADPH + H+ (R03313, EC 1.2.1.41). Catalysed by glutamate-5-semialdehyde dehydrogenase: F1728_08285.
3) L-Glutamate 5-semialdehyde <=> (S)-1-Pyrroline-5-carboxylate. L-Glutamate 5-semialdehyde <=> (S)-1-Pyrroline-5-carboxylate + H2O (R03314). Non-enzymatic.
4) (S)-1-Pyrroline-5-carboxylate <=> L-Proline. L-Proline + NADP+ <=> (S)-1-Pyrroline-5-carboxylate + NADPH + H+ (R01251, EC 1.5.1.2). Catalysed by pyrroline-5-carboxylate reductase: proC (F1728_11810).

[Proline degradation, proline => glutamate (module M00970, complete in this genome)]
1) L-Proline => (S)-1-Pyrroline-5-carboxylate. L-Proline + Quinone <=> (S)-1-Pyrroline-5-carboxylate + Hydroquinone (R01253, EC 1.5.5.2). Catalysed by RHH-type transcriptional regulator, proline utilization regulon repressor / proline dehydrogenase / delta 1-pyrroline-5-carboxylate dehydrogenase: pruA (F1728_08135).
2) (S)-1-Pyrroline-5-carboxylate <=> L-Glutamate 5-semialdehyde. L-Glutamate 5-semialdehyde <=> (S)-1-Pyrroline-5-carboxylate + H2O (R03314). Non-enzymatic.
3) L-Glutamate 5-semialdehyde => L-Glutamate. L-Glutamate 5-semialdehyde + NADP+ + H2O <=> L-Glutamate + NADPH + H+ (R13148, EC 1.2.1.88). Catalysed by RHH-type transcriptional regulator, proline utilization regulon repressor / proline dehydrogenase / delta 1-pyrroline-5-carboxylate dehydrogenase: pruA.

[Polyamine biosynthesis, arginine => agmatine => putrescine => spermidine (module M00133, partly present)]
1) L-Arginine => Agmatine. Reaction R00566. No gene is listed for this step.
2) Agmatine => Putrescine. Reaction R01157. No gene is listed for this step.
3) New starting compound: S-Adenosyl-L-methionine => S-Adenosylmethioninamine. S-Adenosyl-L-methionine + H+ <=> S-Adenosylmethioninamine + CO2 (R00178, EC 4.1.1.50). Catalysed by S-adenosylmethionine decarboxylase: F1728_00660.
4) S-Adenosylmethioninamine + Putrescine => Spermidine. S-Adenosylmethioninamine + Putrescine <=> 5'-Methylthioadenosine + Spermidine (R01920, EC 2.5.1.16). Catalysed by spermidine synthase: F1728_24890, F1728_07615.

[Further reactions]
* N4-Acetylaminobutanal => 4-Acetamidobutanoate. N4-Acetylaminobutanal + NAD+ + H2O <=> 4-Acetamidobutanoate + NADH + H+ (R05050, EC 1.2.1.3). Catalysed by aldehyde dehydrogenase (NAD+): F1728_26480, F1728_30185.
* (S)-1-Pyrroline-5-carboxylate <=> L-Proline. L-Proline + NAD+ <=> (S)-1-Pyrroline-5-carboxylate + NADH + H+ (R01248, EC 1.5.1.2). Catalysed by pyrroline-5-carboxylate reductase: proC.
* 4-Guanidinobutanamide => 4-Guanidinobutanoate. 4-Guanidinobutanamide + H2O <=> 4-Guanidinobutanoate + Ammonia (R03180, EC 3.5.1.4). Catalysed by amidase: F1728_29895.
* Agmatine => N-Carbamoylputrescine. Agmatine + H2O <=> N-Carbamoylputrescine + Ammonia (R01416, EC 3.5.3.12). Catalysed by agmatine deiminase: F1728_18560.
* N-Carbamoylputrescine => Putrescine. N-Carbamoylputrescine + H2O <=> Putrescine + CO2 + Ammonia (R01152, EC 3.5.1.53). Catalysed by N-carbamoylputrescine amidase: F1728_18565.
* 4-Aminobutyraldehyde => 4-Aminobutanoate. 4-Aminobutyraldehyde + NADP+ + H2O <=> 4-Aminobutanoate + NADPH + H+ (R01986, EC 1.2.1.3). Catalysed by aldehyde dehydrogenase (NAD+): F1728_26480, F1728_30185.
* 4-Aminobutyraldehyde => 4-Aminobutanoate. 4-Aminobutyraldehyde + NAD+ + H2O <=> 4-Aminobutanoate + NADH + H+ (R02549, EC 1.2.1.3). Catalysed by aldehyde dehydrogenase (NAD+): F1728_26480, F1728_30185.
* Creatinine <=> Creatine. Creatinine + H2O <=> Creatine (R01884, EC 3.5.2.10). Catalysed by creatinine amidohydrolase: F1728_17195, F1728_05930, F1728_06210, F1728_28850.
* Creatinine => N-Methylhydantoin. Creatinine + H2O <=> N-Methylhydantoin + Ammonia (R02922, EC 3.5.4.21). Catalysed by cytosine/creatinine deaminase: F1728_30430.
* L-Glutamate 5-semialdehyde => L-Glutamate. L-Glutamate 5-semialdehyde + NAD+ + H2O <=> L-Glutamate + NADH + H+ (R00245, EC 1.2.1.88). Catalysed by RHH-type transcriptional regulator, proline utilization regulon repressor / proline dehydrogenase / delta 1-pyrroline-5-carboxylate dehydrogenase: pruA.
* (S)-1-Pyrroline-5-carboxylate => L-Glutamate. (S)-1-Pyrroline-5-carboxylate + NAD+ + 2 H2O <=> L-Glutamate + NADH + H+ (R00707, EC 1.2.1.88). Catalysed by RHH-type transcriptional regulator, proline utilization regulon repressor / proline dehydrogenase / delta 1-pyrroline-5-carboxylate dehydrogenase: pruA.
* L-1-Pyrroline-3-hydroxy-5-carboxylate => Hydroxyproline. Hydroxyproline + NAD+ <=> L-1-Pyrroline-3-hydroxy-5-carboxylate + NADH + H+ (R03291, EC 1.5.1.2). Catalysed by pyrroline-5-carboxylate reductase: proC.
* L-1-Pyrroline-3-hydroxy-5-carboxylate => Hydroxyproline. Hydroxyproline + NADP+ <=> L-1-Pyrroline-3-hydroxy-5-carboxylate + NADPH + H+ (R03293, EC 1.5.1.2). Catalysed by pyrroline-5-carboxylate reductase: proC.
* L-4-Hydroxyglutamate semialdehyde => L-erythro-4-Hydroxyglutamate. L-erythro-4-Hydroxyglutamate + NADH + H+ <=> L-4-Hydroxyglutamate semialdehyde + NAD+ + H2O (R05051, EC 1.2.1.88). Catalysed by RHH-type transcriptional regulator, proline utilization regulon repressor / proline dehydrogenase / delta 1-pyrroline-5-carboxylate dehydrogenase: pruA.
* L-erythro-4-Hydroxyglutamate => (4R)-4-Hydroxy-2-oxoglutarate. L-erythro-4-Hydroxyglutamate + 2-Oxoglutarate <=> (4R)-4-Hydroxy-2-oxoglutarate + L-Glutamate (R05052, EC 2.6.1.1). Catalysed by aspartate aminotransferase: F1728_21775, F1728_26440.
* L-1-Pyrroline-3-hydroxy-5-carboxylate => L-erythro-4-Hydroxyglutamate. L-1-Pyrroline-3-hydroxy-5-carboxylate + NAD+ + 2 H2O <=> L-erythro-4-Hydroxyglutamate + NADH + H+ (R04444, EC 1.2.1.88). Catalysed by RHH-type transcriptional regulator, proline utilization regulon repressor / proline dehydrogenase / delta 1-pyrroline-5-carboxylate dehydrogenase: pruA.
* L-1-Pyrroline-3-hydroxy-5-carboxylate => L-erythro-4-Hydroxyglutamate. L-1-Pyrroline-3-hydroxy-5-carboxylate + NADP+ + 2 H2O <=> L-erythro-4-Hydroxyglutamate + NADPH + H+ (R04445, EC 1.2.1.88). Catalysed by RHH-type transcriptional regulator, proline utilization regulon repressor / proline dehydrogenase / delta 1-pyrroline-5-carboxylate dehydrogenase: pruA.
* Peptide => L-Proline. Peptide + H2O <=> L-Proline + Peptide (R00135, EC 3.4.11.5). Catalysed by proline iminopeptidase: F1728_27280.

[Modules complete in this genome]
* Proline biosynthesis, glutamate => proline (M00015)
* Proline degradation, proline => glutamate (M00970)
